A KEGG organism pathway
Organism: Hydrogenophaga crocea (Prokaryotes > Bacteria > Betaproteobacteria > Hydrogenophaga)
Derived from the reference map by orthology, which does not show that the pathway is active here.

Reactions:
Hydrogen selenide => Selenophosphoric acid. ATP + Hydrogen selenide + H2O <=> AMP + Selenophosphoric acid + Orthophosphate (R03595, EC 2.7.9.3). Catalysed by selenide, water dikinase: selD (G9Q37_11450).
Selenate => Adenylyl selenate. ATP + Selenate <=> Diphosphate + Adenylyl selenate (R04929, EC 2.7.7.4). Catalysed by sulfate adenylyltransferase subunit 1: G9Q37_08310; sulfate adenylyltransferase subunit 2: cysD (G9Q37_08305).
L-Selenocystathionine => Selenohomocysteine. L-Selenocystathionine + H2O <=> Selenohomocysteine + Ammonia + Pyruvate (R04941, EC 4.4.1.13). Catalysed by cysteine-S-conjugate beta-lyase: G9Q37_08560.
Selenohomocysteine => L-Selenomethionine. Selenohomocysteine + 5-Methyltetrahydropteroyltri-L-glutamate <=> L-Selenomethionine + Tetrahydropteroyltri-L-glutamate (R09365, EC 2.1.1.13, 2.1.1.14). Catalysed by 5-methyltetrahydrofolate--homocysteine methyltransferase: G9Q37_17755, metH (G9Q37_17855); 5-methyltetrahydropteroyltriglutamate--homocysteine methyltransferase: G9Q37_02695.
L-Selenomethionine => Selenomethionyl-tRNA(Met). ATP + L-Selenomethionine + tRNA(Met) <=> AMP + Diphosphate + Selenomethionyl-tRNA(Met) (R04773, EC 6.1.1.10). Catalysed by methionyl-tRNA synthetase: metG (G9Q37_21415).
Selenite => Hydrogen selenide. Hydrogen selenide + 3 NADP+ + 3 H2O <=> Selenite + 3 NADPH + 5 H+ (R03596, EC 1.8.1.9). Catalysed by thioredoxin reductase (NADPH): G9Q37_08320, trxB (G9Q37_11700).
Methylselenic acid => Methaneselenol. 2 NADPH + 2 H+ + Methylselenic acid <=> 2 NADP+ + 2 H2O + Methaneselenol (R09372, EC 1.8.1.9). Catalysed by thioredoxin reductase (NADPH): G9Q37_08320, trxB.

The pathway described above: Selenocompound metabolism - Hydrogenophaga crocea
KEGG pathway hcz00450
Class: Metabolism > Metabolism of other amino acids
